Organism: Mangrovivirga cuniculi. Proteins placed by automatic annotation (unreviewed entries).

Sub-pathway: GMP from XMP (L-Gln route)
Step 1 of 1: GMP synthase (glutamine-hydrolyzing) (EC 6.3.5.2). Genes: guaA (DCC35_08155, A0A4D7JV50)
  XMP + L-glutamine + ATP + H2O = GMP + L-glutamate + AMP + diphosphate + 2 H(+) [RHEA:11680]

Pathway: GMP biosynthesis (purine metabolism) in Mangrovivirga cuniculi.
